Reactions with no subsystem in unclassified Holdemanella (metagenomic species pangenome msp_0981) (part 3 of 3)
Subsystem of Gut microbiome atlas model msp_0981, a genome-scale metabolic model of unclassified Holdemanella (metagenomic species pangenome msp_0981). It holds 422 reactions.

281. Lysophospholipase L2 (2-acylglycerophosphotidate, n-C12:0) (rxn08817), EC 3.1.1.5
   H2O + 2-dodecanoyl-sn-glycerol 3-phosphate => H+ + Glycerol-3-phosphate + ddca  (cytosol)

282. Lysophospholipase L2 (2-acylglycerophosphotidate, n-C14:0) (rxn08818), EC 3.1.1.5
   H2O + 2-tetradecanoyl-sn-glycerol 3-phosphate => H+ + Glycerol-3-phosphate + Myristic acid  (cytosol)

283. Lysophospholipase L2 (2-acylglycerophosphotidate, n-C14:1) (rxn08819), EC 3.1.1.5
   H2O + 2-tetradec-7-enoyl-sn-glycerol 3-phosphate => H+ + Glycerol-3-phosphate + tetradecenoate  (cytosol)

284. Lysophospholipase L2 (2-acylglycerophosphotidate, n-C16:0) (rxn08820), EC 3.1.1.5
   H2O + 2-hexadecanoyl-sn-glycerol 3-phosphate => H+ + Glycerol-3-phosphate + Palmitate  (cytosol)

285. Lysophospholipase L2 (2-acylglycerophosphotidate, n-C16:1) (rxn08821), EC 3.1.1.5
   H2O + 2-hexadec-9-enoyl-sn-glycerol 3-phosphate => H+ + Glycerol-3-phosphate + hexadecenoate  (cytosol)

286. Lysophospholipase L2 (2-acylglycerophosphotidate, n-C18:0) (rxn08822), EC 3.1.1.5
   H2O + 2-octadecanoyl-sn-glycerol 3-phosphate => H+ + Glycerol-3-phosphate + ocdca  (cytosol)

287. Lysophospholipase L2 (2-acylglycerophosphotidate, n-C18:1) (rxn08823), EC 3.1.1.5
   H2O + 2-octadec-11-enoyl-sn-glycerol 3-phosphate => H+ + Glycerol-3-phosphate + octadecenoate  (cytosol)

288. Lysophospholipase L2 (2-acylglycerophosphoethanolamine, n-C12:0) (rxn08838), EC 3.1.1.5
   H2O + 2-Acyl-sn-glycero-3-phosphoethanolamine dodecanoyl => H+ + Glycerophosphoethanolamine + ddca  (cytosol)

289. Lysophospholipase L2 (2-acylglycerophosphoethanolamine, n-C14:0) (rxn08839), EC 3.1.1.5
   H2O + 2-Acyl-sn-glycero-3-phosphoethanolamine tetradecanoyl => H+ + Glycerophosphoethanolamine + Myristic acid  (cytosol)

290. Lysophospholipase L2 (2-acylglycerophosphoethanolamine, n-C14:1) (rxn08840), EC 3.1.1.5
   H2O + 2-Acyl-sn-glycero-3-phosphoethanolamine tetradec-7-enoyl => H+ + Glycerophosphoethanolamine + tetradecenoate  (cytosol)

291. Lysophospholipase L2 (2-acylglycerophosphoethanolamine, n-C16:0) (rxn08841), EC 3.1.1.5
   H2O + 2-Acyl-sn-glycero-3-phosphoethanolamine (n-C16:0) => H+ + Palmitate + Glycerophosphoethanolamine  (cytosol)

292. Lysophospholipase L2 (2-acylglycerophosphoethanolamine, n-C16:1) (rxn08842), EC 3.1.1.5
   H2O + 2-Acyl-sn-glycero-3-phosphoethanolamine hexadec-9-enoyl => H+ + Glycerophosphoethanolamine + hexadecenoate  (cytosol)

293. Lysophospholipase L2 (2-acylglycerophosphoethanolamine, n-C18:0) (rxn08843), EC 3.1.1.5
   H2O + 2-Acyl-sn-glycero-3-phosphoethanolamine (n-C18:0) => H+ + Glycerophosphoethanolamine + ocdca  (cytosol)

294. Lysophospholipase L2 (2-acylglycerophosphoethanolamine, n-C18:1) (rxn08844), EC 3.1.1.5
   H2O + 2-Acyl-sn-glycero-3-phosphoethanolamine octadec-11-enoyl => H+ + Glycerophosphoethanolamine + octadecenoate  (cytosol)

295. Lysophospholipase L2 (2-acylglycerophosphoglycerol, n-C12:0) (rxn08845), EC 3.1.1.5
   H2O + 2-Acyl-sn-glycero-3-phosphoglycerol dodecanoyl => H+ + ddca + Glycerophosphoglycerol  (cytosol)

296. Lysophospholipase L2 (2-acylglycerophosphoglycerol, n-C14:0) (rxn08846), EC 3.1.1.5
   H2O + 2-Acyl-sn-glycero-3-phosphoglycerol tetradecanoyl => H+ + Glycerophosphoglycerol + Myristic acid  (cytosol)

297. Lysophospholipase L2 (2-acylglycerophosphoglycerol, n-C14:1) (rxn08847), EC 3.1.1.5
   H2O + 2-Acyl-sn-glycero-3-phosphoglycerol tetradec-7-enoyl => H+ + Glycerophosphoglycerol + tetradecenoate  (cytosol)

298. Lysophospholipase L2 (2-acylglycerophosphoglycerol, n-C16:0) (rxn08848), EC 3.1.1.5
   H2O + 2-Acyl-sn-glycero-3-phosphoglycerol hexadecanoyl => H+ + Palmitate + Glycerophosphoglycerol  (cytosol)

299. Lysophospholipase L2 (2-acylglycerophosphoglycerol, n-C16:1) (rxn08849), EC 3.1.1.5
   H2O + 2-Acyl-sn-glycero-3-phosphoglycerol hexadec-9-enoyl => H+ + Glycerophosphoglycerol + hexadecenoate  (cytosol)

300. Lysophospholipase L2 (2-acylglycerophosphoglycerol, n-C18:0) (rxn08850), EC 3.1.1.5
   H2O + 2-Acyl-sn-glycero-3-phosphoglycerol octadecanoyl => H+ + ocdca + Glycerophosphoglycerol  (cytosol)

301. Lysophospholipase L2 (2-acylglycerophosphoglycerol, n-C18:1) (rxn08851), EC 3.1.1.5
   H2O + 2-Acyl-sn-glycero-3-phosphoglycerol octadec-11-enoyl => H+ + Glycerophosphoglycerol + octadecenoate  (cytosol)

302. Lysyl-tRNA synthetase (rxn08857), EC 6.1.1.6
   ATP + L-Lysine + H+ + tRNA(Lys) => PPi + AMP + L-Lysine-tRNA (Lys)  (cytosol)

303. murein L,D-carboxypeptidase (murein5px4p) (periplasm) (rxn08926), EC 3.4.17.13
   H2O + two disacharide linked murein units, pentapeptide crosslinked tetrapeptide (A2pm->D-ala) (middle of chain) <=> Ala-Ala + two disacharide linked murein units, tripeptide crosslinked tetrapeptide (A2pm->D-ala) (middle of chain)  (cytosol)

304. murein L,D-carboxypeptidase (murein5p5p) (periplasm) (rxn08928), EC 3.4.17.13
   H2O + two linked disacharide pentapeptide murein units (uncrosslinked, middle of chain) <=> Ala-Ala + two linked disacharide pentapeptide and tripeptide murein units (uncrosslinked, middle of chain)  (cytosol)

305. murein L,D-carboxypeptidase (murein5px3p) (periplasm) (rxn08930), EC 3.4.17.13
   H2O + two disacharide linked murein units, pentapeptide corsslinked tripeptide (A2pm->A2pm) (middle of chain) <=> Ala-Ala + two disacharide linked murein units, tripeptide crosslinked tripeptide (A2pm->A2pm) (middle of chain)  (cytosol)

306. 5'-nucleotidase (dIMP) (rxn09010), EC 3.1.3.5
   H2O + dIMP => Phosphate + H+ + Deoxyinosine  (cytosol)

307. polyphosphate kinase (rxn09176), EC 2.7.4.1
   ATP + Phosphate + H+ <=> ADP + PPi  (cytosol)

308. UDP-N-acetyl-D-glucosamine pyrophosphohydrolase (periplasm) (rxn09341), EC 3.6.1.45
   H2O + UDP-N-acetylglucosamine => UMP + N-Acetyl-D-glucosamine1-phosphate  (cytosol)

309. N-acetyl-D-glucosamine 1-phosphatase (periplasm) (rxn08038), EC 3.1.3.10
   H2O + N-Acetyl-D-glucosamine1-phosphate => Phosphate + H+ + N-Acetyl-D-glucosamine  (cytosol)

310. UDPgalactose pyrophosphohydrolase (rxn09348), EC 3.6.1.45
   H2O + UDP-galactose => UMP + D-Galactose 1-phosphate  (cytosol)

311. UDP-D-glucuronate pyrophosphohydrolase (periplasm) (rxn09355), EC 3.6.1.45
   H2O + UDPglucuronate => UMP + D-Glucuronate 1-phosphate  (cytosol)

312. 1,4-alpha-glucan branching enzyme (rxn09399), EC 2.4.1.18
   Amylose <=> Glycogen  (cytosol)

313. cpd00155 phosphorylase (rxn05740), EC 2.4.1.1
   Phosphate + H+ + Glycogen <=> Glucose-1-phosphate + glycogen(n-1)  (cytosol)

314. glycogen phosphorylase (rxn10363), EC 2.4.1.1
   Phosphate + H+ + branching glycogen <=> Glucose-1-phosphate + glycogen(n-1)branch  (cytosol)

315. glycogen synthase (ADPGlc) (rxn08615), EC 2.4.1.21
   ADPglucose + glycogen(n-1) <=> ADP + Glycogen  (cytosol)

316. 1,4-alpha-glucan branching enzyme (glycogen -> bglycogen) (rxn08605), EC 2.4.1.18
   Glycogen <=> branching glycogen  (cytosol)

317. fatty-acid--CoA ligase (n-C26:0), peroxisomal (rxn09445), EC 6.2.1.3
   ATP + CoA + H+ + hexacosanoate => PPi + AMP + Hexacosanoyl-CoA  (cytosol)

318. fatty-acid--CoA ligase (n-C24:0), peroxisomal (rxn09446), EC 6.2.1.3
   ATP + CoA + H+ + tetracosanoate => PPi + AMP + Lignoceroyl-CoA  (cytosol)

319. fatty-acid--CoA ligase (octadecynoate) (rxn09447), EC 6.2.1.3
   ATP + CoA + H+ + octadecynoate => PPi + AMP + Octadecynoyl-CoA  (cytosol)

320. 3-hydroxyacyl-CoA dehydratase (3-hydroxyhexacosyl-CoA), peroxisomal (rxn09473), EC 4.2.1.17
   H2O + trans-Hexacos-2-enoyl-CoA <=> (S)-3-Hydroxyhexacosyl-CoA  (cytosol)

321. biotin synthase (rxn09531), EC 2.8.1.6
   S + Dethiobiotin => 2 H+ + BIOT  (cytosol)

322. ATP adenylyltransferase (rxn09564), EC 2.7.7.53
   GDP + GTP <=> Phosphate + H+ + GppppG  (cytosol)

323. ATP adenylyltransferase (rxn09565), EC 2.7.7.53
   Phosphate + H+ + P1-(5'-adenosyl),P4-(5'-guanosyl) tetraphosphate => ADP + GTP  (cytosol)

324. mevalonate kinase (gtp) (rxn09615), EC 2.7.1.36
   GTP + Mevalonic acid => GDP + 5-phosphomevalonate  (cytosol)

325. alpha-N-arabinofuranosidase (rxn09988), EC 3.2.1.55
   2 H2O + Arabinan <=> 3 L-Arabinose  (cytosol)

326. Salicin 6-phosphate glucohydrolase (rxn09992), EC 3.2.1.86
   H2O + Salicin-6P => D-glucose-6-phosphate + Saligenin  (cytosol)

327. xylan 1,4-beta-xylosidase (rxn09995), EC 3.2.1.37
   H2O + 1,4-beta-D-Xylan <=> Xylose  (cytosol)

328. fatty-acid--CoA ligase (Iso-C16:1) (rxn10019), EC 6.2.1.3
   ATP + CoA + Fatty acid (Iso-C16:1) => PPi + AMP + Iso-C16:1 CoA  (cytosol)

329. fatty-acid--CoA ligase (anteiso-C17:1) (rxn10020), EC 6.2.1.3
   ATP + CoA + Fatty acid (Anteiso-C17:1) => PPi + AMP + Anteiso-C17:1 CoA  (cytosol)

330. fatty-acid--CoA ligase (Iso-C17:1) (rxn10021), EC 6.2.1.3
   ATP + CoA + Fatty acid (Iso-C17:1) => PPi + AMP + Iso-C17:1 CoA  (cytosol)

331. dCMP deaminase (CMP) (rxn10054), EC 3.5.4.12
   H2O + CMP + H+ => NH3 + UMP  (cytosol)

332. NAD kinase (GTP) (rxn10056), EC 2.7.1.23
   NAD + GTP => NADP + GDP  (cytosol)

333. NAD kinase (dGTP) (rxn10058), EC 2.7.1.23
   NAD + dGTP => NADP + dGDP  (cytosol)

334. rxn90002, EC 2.7.2.3
   H+ + 3-Phosphoglycerate + dGTP <=> 1,3-Bisphospho-D-glycerate + dGDP  (cytosol)

335. NAD kinase (dTTP) (rxn10060), EC 2.7.1.23
   NAD + TTP => NADP + dTDP  (cytosol)

336. Phosphatidylglycerol phosphate phosphatase (Ecoli) (rxn10107), EC 3.1.3.27
   H2O + Phosphatidylglycerophosphate => Phosphate + H+ + Phospatidylglycerol (Ecoli)  (cytosol)

337. CDP-glycerol:poly(glycerophosphate) glycerophosphotransferase (rxn10192), EC 2.7.8.12
   45 CDPglycerol + N-Acetyl-beta-D-mannosaminyl-1,4-N-acetyl-D- glucosaminyldiphosphoundecaprenol => 45 CMP + Prenol-45n teichoic acid  (cytosol)

338. Poly(glycerol-phosphate) alpha-glucosyltransferase (rxn10193), EC 2.4.1.52
   45 UDP-glucose + Prenol-45n teichoic acid => 45 UDP + Prenol-45n teichoic acid-glucose substituted  (cytosol)

339. Teichoic acid (unsubstituted) export (rxn10194), EC 3.6.3.40
   Prenol-45n teichoic acid + Peptidoglycan polymer (n-1 subunits) => Undecaprenylphosphate + glycerol teichoic acid (n=45), linked, unsubstituted  (cytosol)

340. Teichoic acid (D-alanine substituted) export (rxn10196), EC 3.6.3.40
   Prenol-45n teichoic acid-alanine substituted + Peptidoglycan polymer (n-1 subunits) => Undecaprenylphosphate + glycerol teichoic acid (n=45), linked, D-ala substituted  (cytosol)

341. palmitoyl-lipoteichoic acid synthesis (n=24), linked, unsubstituted (rxn10289), EC 2.7.8.12
   24 CDPglycerol + Diglucosyl-1,2 dipalmitoylglycerol => 24 CMP + Palmitoyllipoteichoic acid (n=24), linked, unsubstituted  (cytosol)

342. palmitoyl-lipoteichoic acid synthesis (n=24), linked, glucose substituted (rxn10298), EC 2.4.1.52
   24 UDP-glucose + Palmitoyllipoteichoic acid (n=24), linked, unsubstituted => 24 UDP + Palmitoyllipoteichoic acid (n=24), linked, glucose substituted  (cytosol)

343. myristoyl-lipoteichoic acid synthesis (n=24), linked, unsubstituted (rxn10290), EC 2.7.8.12
   24 CDPglycerol + Diglucosyl-1,2 dimyristoylglycerol => 24 CMP + Myristoyllipoteichoic acid (n=24), linked, unsubstituted  (cytosol)

344. myristoyl-lipoteichoic acid synthesis (n=24), linked, glucose substituted (rxn10299), EC 2.4.1.52
   24 UDP-glucose + Myristoyllipoteichoic acid (n=24), linked, unsubstituted => 24 UDP + Myristoyllipoteichoic acid (n=24), linked, glucose substituted  (cytosol)

345. stearoyl-lipoteichoic acid synthesis (n=24), linked, unsubstituted (rxn10291), EC 2.7.8.12
   24 CDPglycerol + Diglucosyl-1,2 distearoylglycerol => 24 CMP + Stearoyllipoteichoic acid (n=24), linked, unsubstituted  (cytosol)

346. stearoyl-lipoteichoic acid synthesis (n=24), linked, glucose substituted (rxn10300), EC 2.4.1.52
   24 UDP-glucose + Stearoyllipoteichoic acid (n=24), linked, unsubstituted => 24 UDP + Stearoyllipoteichoic acid (n=24), linked, glucose substituted  (cytosol)

347. isoheptadecanoyl-lipoteichoic acid synthesis (n=24), linked, unsubstituted (rxn10292), EC 2.7.8.12
   24 CDPglycerol + Diglucosyl-1,2 diisoheptadecanoylglycerol => 24 CMP + Isoheptadecanoyllipoteichoic acid (n=24), linked, unsubstituted  (cytosol)

348. isoheptadecanoyl-lipoteichoic acid synthesis (n=24), linked, glucose substituted (rxn10301), EC 2.4.1.52
   24 UDP-glucose + Isoheptadecanoyllipoteichoic acid (n=24), linked, unsubstituted => 24 UDP + Isoheptadecanoyllipoteichoic acid (n=24), linked, glucose substituted  (cytosol)

349. anteisoheptadecanoyl-lipoteichoic acid synthesis (n=24), linked, unsubstituted (rxn10293), EC 2.7.8.12
   24 CDPglycerol + Diglucosyl-1,2 dianteisoheptadecanoylglycerol => 24 CMP + Anteisoheptadecanoyllipoteichoic acid (n=24), linked, unsubstituted  (cytosol)

350. anteisoheptadecanoyl-lipoteichoic acid synthesis (n=24), linked, glucose substituted (rxn10302), EC 2.4.1.52
   24 UDP-glucose + Anteisoheptadecanoyllipoteichoic acid (n=24), linked, unsubstituted => 24 UDP + Anteisoheptadecanoyllipoteichoic acid (n=24), linked, glucose substituted  (cytosol)

351. isotetradecanoyl-lipoteichoic acid synthesis (n=24), linked, unsubstituted (rxn10294), EC 2.7.8.12
   24 CDPglycerol + Diglucosyl-1,2 diisotetradecanoylglycerol => 24 CMP + Isotetradecanoyllipoteichoic acid (n=24), linked, unsubstituted  (cytosol)

352. isotetradecanoyl-lipoteichoic acid synthesis (n=24), linked, glucose substituted (rxn10303), EC 2.4.1.52
   24 UDP-glucose + Isotetradecanoyllipoteichoic acid (n=24), linked, unsubstituted => 24 UDP + Isotetradecanoyllipoteichoic acid (n=24), linked, glucose substituted  (cytosol)

353. isopentadecanoyl-lipoteichoic acid synthesis (n=24), linked, unsubstituted (rxn10295), EC 2.7.8.12
   24 CDPglycerol + Diglucosyl-1,2 diisopentadecanoylglycerol => 24 CMP + Isopentadecanoyllipoteichoic acid (n=24), linked, unsubstituted  (cytosol)

354. isopentadecanoyl-lipoteichoic acid synthesis (n=24), linked, glucose substituted (rxn10304), EC 2.4.1.52
   24 UDP-glucose + Isopentadecanoyllipoteichoic acid (n=24), linked, unsubstituted => 24 UDP + Isopentadecanoyllipoteichoic acid (n=24), linked, glucose substituted  (cytosol)

355. anteisopentadecanoyl-lipoteichoic acid synthesis (n=24), linked, unsubstituted (rxn10296), EC 2.7.8.12
   24 CDPglycerol + Diglucosyl-1,2 dianteisopentadecanoylglycerol => 24 CMP + Anteisopentadecanoyllipoteichoic acid (n=24), linked, unsubstituted  (cytosol)

356. anteisopentadecanoyl-lipoteichoic acid synthesis (n=24), linked, glucose substituted (rxn10305), EC 2.4.1.52
   24 UDP-glucose + Anteisopentadecanoyllipoteichoic acid (n=24), linked, unsubstituted => 24 UDP + Anteisopentadecanoyllipoteichoic acid (n=24), linked, glucose substituted  (cytosol)

357. isohexadecanoyl-lipoteichoic acid synthesis (n=24), linked, unsubstituted (rxn10297), EC 2.7.8.12
   24 CDPglycerol + Diglucosyl-1,2 diisohexadecanoylglycerol => 24 CMP + Isohexadecanoyllipoteichoic acid (n=24), linked, unsubstituted  (cytosol)

358. isohexadecanoyl-lipoteichoic acid synthesis (n=24), linked, glucose substituted (rxn10306), EC 2.4.1.52
   24 UDP-glucose + Isohexadecanoyllipoteichoic acid (n=24), linked, unsubstituted => 24 UDP + Isohexadecanoyllipoteichoic acid (n=24), linked, glucose substituted  (cytosol)

359. fatty-acid--CoA ligase (Iso-C14:0) (rxn10404), EC 6.2.1.3
   ATP + CoA + H+ + fa1 => PPi + AMP + Iso-C14:0 CoA  (cytosol)

360. fatty-acid--CoA ligase (anteiso-C15:0) (rxn10405), EC 6.2.1.3
   ATP + CoA + H+ + fa4 => PPi + AMP + Anteiso-C15:0 CoA  (cytosol)

361. fatty-acid--CoA ligase (Iso-C15:0) (rxn10406), EC 6.2.1.3
   ATP + CoA + H+ + fa3 => PPi + AMP + Iso-C15:0 CoA  (cytosol)

362. fatty-acid--CoA ligase (Iso-C16:0) (rxn10407), EC 6.2.1.3
   ATP + CoA + H+ + fa6 => PPi + AMP + Iso-C16:0 CoA  (cytosol)

363. fatty-acid--CoA ligase (anteiso-C17:0) (rxn10408), EC 6.2.1.3
   ATP + CoA + H+ + fa12 => PPi + AMP + Anteiso-C17:0 CoA  (cytosol)

364. fatty-acid--CoA ligase (Iso-C17:0) (rxn10409), EC 6.2.1.3
   ATP + CoA + H+ + fa11 => PPi + AMP + Iso-C17:0 CoA  (cytosol)

365. Ferrochelatase (rxn10790)
   Protoporphyrin + Iron(II) mycobactin T <=> Heme + 2 H+ + mycobactin T  (cytosol)

366. ferrochelatase (rxn12218)
   Fe2+ + Protoporphyrin <=> Heme + 2 H+  (cytosol)

367. Mycobactin Fe transfer (rxn10798)
   Iron(II) mycobactin T <=> Fe2+ + mycobactin T  (cytosol)

368. 3-dehydroquinate dehydratase (rxn11213)
   5-Dehydroquinate => H2O + 5-Dehydroshikimate  (cytosol)

369. Shikimate:NADP+ 5-oxidoreductase (rxn01741), EC 1.1.1.25
   NADPH + H+ + 5-Dehydroshikimate => NADP + Shikimate  (cytosol)

370. S-Adenosyl-L-methionine:tRNA (guanine-N7-)-methyltransferase (rxn11550), EC 2.1.1.33
   S-Adenosyl-L-methionine + tRNA guanine => S-Adenosyl-homocysteine + tRNA containing N7-methylguanine  (cytosol)

371. rxn11599, EC 3.5.2.6
   H2O + Penicillin G => H+ + Benzylpenicilloic acid  (cytosol)

372. adenine phosphoribosyltransferase (rxn12778), EC 2.4.2.7
   PPi + AICAR <=> PRPP + C04051  (cytosol)

373. 3-Hydroxybutyryl-CoA-hydratase (rxn13420)
   H2O + Crotonyl-CoA <=> 3-Hydroxybutyryl-CoA  (cytosol)

374. 3-Hydroxybutyryl-CoA-reductase (rxn13421)
   NAD + 3-Hydroxybutyryl-CoA <=> NADH + H+ + Acetoacetyl-CoA  (cytosol)

375. proline oxidase (rxn13741), EC 1.5.1.2
   L-Proline + Ubiquinone-8 => H+ + 1-Pyrroline-5-carboxylate + Ubiquinol-8  (cytosol)

376. Spermidine dehydrogenase (rxn13906)
   4-Aminobutanal + 1,3-Propanediamine + FADH2 => H2O + FAD + Spermidine  (cytosol)

377. Peptidoglycan subunit synthesis (rxn13936)
   2 Undecaprenyl-diphospho-N-acetylmuramoyl--N-acetylglucosamine-L-ala-D-glu-meso-2-6-diaminopimeloyl-D-ala-D-ala => 2 H+ + 2 Bactoprenyl diphosphate + two linked disacharide pentapeptide murein units (uncrosslinked, middle of chain)  (cytosol)

378. [enzyme]-S-sulfanylcysteine:tRNA-uridine sulfurtransferase(ATP-hydrolysing) (rxn14132), EC 2.8.1.4
   ATP + tRNA uridine + C15812 <=> PPi + AMP + C15811 + tRNA containing s2U  (cytosol)

379. diacylglycerol kinase (n-C12:0) (rxn08294), EC 2.7.1.107
   ATP + 1,2-Diacyl-sn-glycerol didodecanoyl => ADP + 1,2-didodecanoyl-sn-glycerol 3-phosphate  (cytosol)

380. CDP-diacylglycerol synthetase (n-C12:0) (rxn08306), EC 2.7.7.41
   CTP + 1,2-didodecanoyl-sn-glycerol 3-phosphate <=> PPi + CDP-1,2-didodecanoylglycerol  (cytosol)

381. Phosphatidate phosphatase (n-C12:0) (rxn09062), EC 3.1.3.4
   H2O + 1,2-didodecanoyl-sn-glycerol 3-phosphate => Phosphate + H+ + 1,2-Diacyl-sn-glycerol didodecanoyl  (cytosol)

382. diacylglycerol kinase (n-C14:0) (rxn08295), EC 2.7.1.107
   ATP + 1,2-Diacyl-sn-glycerol ditetradecanoyl => ADP + 1,2-ditetradecanoyl-sn-glycerol 3-phosphate  (cytosol)

383. CDP-diacylglycerol synthetase (n-C14:0) (rxn08307), EC 2.7.7.41
   CTP + 1,2-ditetradecanoyl-sn-glycerol 3-phosphate <=> PPi + CDP-1,2-ditetradecanoylglycerol  (cytosol)

384. Phosphatidate phosphatase (n-C14:0) (rxn09063), EC 3.1.3.4
   H2O + 1,2-ditetradecanoyl-sn-glycerol 3-phosphate => Phosphate + H+ + 1,2-Diacyl-sn-glycerol ditetradecanoyl  (cytosol)

385. diacylglycerol kinase (n-C14:1) (rxn08296), EC 2.7.1.107
   ATP + 1,2-Diacyl-sn-glycerol ditetradec-7-enoyl => ADP + 1,2-ditetradec-7-enoyl-sn-glycerol 3-phosphate  (cytosol)

386. CDP-diacylglycerol synthetase (n-C14:1) (rxn08308), EC 2.7.7.41
   CTP + 1,2-ditetradec-7-enoyl-sn-glycerol 3-phosphate <=> PPi + CDP-1,2-ditetradec-7-enoylglycerol  (cytosol)

387. Phosphatidate phosphatase (n-C14:1) (rxn09064), EC 3.1.3.4
   H2O + 1,2-ditetradec-7-enoyl-sn-glycerol 3-phosphate => Phosphate + H+ + 1,2-Diacyl-sn-glycerol ditetradec-7-enoyl  (cytosol)

388. diacylglycerol kinase (n-C16:0) (rxn08297), EC 2.7.1.107
   ATP + 1,2-Diacyl-sn-glycerol dihexadecanoyl => ADP + 1,2-dihexadecanoyl-sn-glycerol 3-phosphate  (cytosol)

389. CDP-diacylglycerol synthetase (n-C16:0) (rxn08309), EC 2.7.7.41
   CTP + 1,2-dihexadecanoyl-sn-glycerol 3-phosphate <=> PPi + CDP-1,2-dihexadecanoylglycerol  (cytosol)

390. Phosphatidate phosphatase (n-C16:0) (rxn09065), EC 3.1.3.4
   H2O + 1,2-dihexadecanoyl-sn-glycerol 3-phosphate => Phosphate + H+ + 1,2-Diacyl-sn-glycerol dihexadecanoyl  (cytosol)

391. diacylglycerol kinase (n-C16:1) (rxn08298), EC 2.7.1.107
   ATP + 1,2-Diacyl-sn-glycerol dihexadec-9-enoyl => ADP + 1,2-dihexadec-9-enoyl-sn-glycerol 3-phosphate  (cytosol)

392. CDP-diacylglycerol synthetase (n-C16:1) (rxn08310), EC 2.7.7.41
   CTP + 1,2-dihexadec-9-enoyl-sn-glycerol 3-phosphate <=> PPi + CDP-1,2-dihexadec-9-enoylglycerol  (cytosol)

393. Phosphatidate phosphatase (n-C16:1) (rxn09066), EC 3.1.3.4
   H2O + 1,2-dihexadec-9-enoyl-sn-glycerol 3-phosphate => Phosphate + H+ + 1,2-Diacyl-sn-glycerol dihexadec-9-enoyl  (cytosol)

394. diacylglycerol kinase (n-C18:0) (rxn08299), EC 2.7.1.107
   ATP + 1,2-Diacyl-sn-glycerol dioctadecanoyl => ADP + 1,2-dioctadecanoyl-sn-glycerol 3-phosphate  (cytosol)

395. CDP-diacylglycerol synthetase (n-C18:0) (rxn08311), EC 2.7.7.41
   CTP + 1,2-dioctadecanoyl-sn-glycerol 3-phosphate <=> PPi + CDP-1,2-dioctadecanoylglycerol  (cytosol)

396. Phosphatidate phosphatase (n-C18:0) (rxn09067), EC 3.1.3.4
   H2O + 1,2-dioctadecanoyl-sn-glycerol 3-phosphate => Phosphate + H+ + 1,2-Diacyl-sn-glycerol dioctadecanoyl  (cytosol)

397. diacylglycerol kinase (n-C18:1) (rxn08300), EC 2.7.1.107
   ATP + 1,2-Diacyl-sn-glycerol dioctadec-11-enoyl => ADP + 1,2-dioctadec-11-enoyl-sn-glycerol 3-phosphate  (cytosol)

398. CDP-diacylglycerol synthetase (n-C18:1) (rxn08312), EC 2.7.7.41
   CTP + 1,2-dioctadec-11-enoyl-sn-glycerol 3-phosphate <=> PPi + CDP-1,2-dioctadec-11-enoylglycerol  (cytosol)

399. Phosphatidate phosphatase (n-C18:1) (rxn09068), EC 3.1.3.4
   H2O + 1,2-dioctadec-11-enoyl-sn-glycerol 3-phosphate => Phosphate + H+ + 1,2-Diacyl-sn-glycerol dioctadec-11-enoyl  (cytosol)

400. flavodoxin reductase (NADPH) (rxn08519), EC 1.18.1.2
   NADPH + H+ + flavodoxin (oxidized) <=> NADP + flavodoxin (reduced)  (cytosol)

401. ribonucleoside-triphosphate reductase (ATP) (flavodoxin) (rxn09235)
   ATP + flavodoxin (reduced) <=> H2O + dATP + flavodoxin (oxidized)  (cytosol)

402. ribonucleoside-triphosphate reductase (CTP) (flavodoxin) (rxn09237)
   CTP + flavodoxin (reduced) <=> H2O + dCTP + flavodoxin (oxidized)  (cytosol)

403. isoheptadecanoyl-phosphatidate cytidylyltransferase (rxn10220), EC 2.7.7.41
   CTP + 1,2-diisoheptadecanoyl-sn-glycerol 3-phosphate <=> PPi + CDP-1,2-diisoheptadecanoylglycerol  (cytosol)

404. anteisoheptadecanoyl-phosphatidate cytidylyltransferase (rxn10221), EC 2.7.7.41
   CTP + 1,2-dianteisoheptadecanoyl-sn-glycerol 3-phosphate <=> PPi + CDP-1,2-dianteisoheptadecanoylglycerol  (cytosol)

405. isotetradecanoyl-phosphatidate cytidylyltransferase (rxn10222), EC 2.7.7.41
   CTP + 1,2-diisotetradecanoyl-sn-glycerol 3-phosphate <=> PPi + CDP-1,2-diisotetradecanoylglycerol  (cytosol)

406. isopentadecanoyl-phosphatidate cytidylyltransferase (rxn10223), EC 2.7.7.41
   CTP + 1,2-diisopentadecanoyl-sn-glycerol 3-phosphate <=> PPi + CDP-1,2-diisopentadecanoylglycerol  (cytosol)

407. anteisopentadecanoyl-phosphatidate cytidylyltransferase (rxn10224), EC 2.7.7.41
   CTP + 1,2-dianteisopentadecanoyl-sn-glycerol 3-phosphate <=> PPi + CDP-1,2-dianteisopentadecanoylglycerol  (cytosol)

408. isohexadecanoyl-phosphatidate cytidylyltransferase (rxn10225), EC 2.7.7.41
   CTP + 1,2-diisohexadecanoyl-sn-glycerol 3-phosphate <=> PPi + CDP-1,2-diisohexadecanoylglycerol  (cytosol)

409. isoheptadecanoyl-phosphatidic acid phosphatase (rxn10238), EC 3.1.3.4
   H2O + 1,2-diisoheptadecanoyl-sn-glycerol 3-phosphate => Phosphate + H+ + 1,2-Diisoheptadecanoyl-sn-glycerol  (cytosol)

410. isoheptadecanoyl-Diacylglycerol kinase (rxn10253), EC 2.7.1.107
   ATP + 1,2-Diisoheptadecanoyl-sn-glycerol => ADP + 1,2-diisoheptadecanoyl-sn-glycerol 3-phosphate  (cytosol)

411. anteisoheptadecanoyl-phosphatidic acid phosphatase (rxn10239), EC 3.1.3.4
   H2O + 1,2-dianteisoheptadecanoyl-sn-glycerol 3-phosphate => Phosphate + H+ + 1,2-Dianteisoheptadecanoyl-sn-glycerol  (cytosol)

412. anteisoheptadecanoyl-Diacylglycerol kinase (rxn10254), EC 2.7.1.107
   ATP + 1,2-Dianteisoheptadecanoyl-sn-glycerol => ADP + 1,2-dianteisoheptadecanoyl-sn-glycerol 3-phosphate  (cytosol)

413. isotetradecanoyl-phosphatidic acid phosphatase (rxn10240), EC 3.1.3.4
   H2O + 1,2-diisotetradecanoyl-sn-glycerol 3-phosphate => Phosphate + H+ + 1,2-Diisotetradecanoyl-sn-glycerol  (cytosol)

414. isotetradecanoyl-Diacylglycerol kinase (rxn10255), EC 2.7.1.107
   ATP + 1,2-Diisotetradecanoyl-sn-glycerol => ADP + 1,2-diisotetradecanoyl-sn-glycerol 3-phosphate  (cytosol)

415. isopentadecanoyl-phosphatidic acid phosphatase (rxn10241), EC 3.1.3.4
   H2O + 1,2-diisopentadecanoyl-sn-glycerol 3-phosphate => Phosphate + H+ + 1,2-Diisopentadecanoyl-sn-glycerol  (cytosol)

416. isopentadecanoyl-Diacylglycerol kinase (rxn10256), EC 2.7.1.107
   ATP + 1,2-Diisopentadecanoyl-sn-glycerol => ADP + 1,2-diisopentadecanoyl-sn-glycerol 3-phosphate  (cytosol)

417. anteisopentadecanoyl-phosphatidic acid phosphatase (rxn10242), EC 3.1.3.4
   H2O + 1,2-dianteisopentadecanoyl-sn-glycerol 3-phosphate => Phosphate + H+ + 1,2-Dianteisopentadecanoyl-sn-glycerol  (cytosol)

418. anteisopentadecanoyl-Diacylglycerol kinase (rxn10257), EC 2.7.1.107
   ATP + 1,2-Dianteisopentadecanoyl-sn-glycerol => ADP + 1,2-dianteisopentadecanoyl-sn-glycerol 3-phosphate  (cytosol)

419. isohexadecanoyl-phosphatidic acid phosphatase (rxn10243), EC 3.1.3.4
   H2O + 1,2-diisohexadecanoyl-sn-glycerol 3-phosphate => Phosphate + H+ + 1,2-Diisohexadecanoyl-sn-glycerol  (cytosol)

420. isohexadecanoyl-Diacylglycerol kinase (rxn10258), EC 2.7.1.107
   ATP + 1,2-Diisohexadecanoyl-sn-glycerol => ADP + 1,2-diisohexadecanoyl-sn-glycerol 3-phosphate  (cytosol)

421. indolepyruvate ferredoxin oxidoreductase (hydroxyphenylpyvurate) (rxn10563)
   CoA + p-hydroxyphenylpyruvate + 2 ferredoxin (oxidized) 2[4Fe-4S] <=> CO2 + H+ + 4-Hydroxyphenylacetyl-CoA + 2 ferredoxin (reduced) 2[4Fe-4S]  (cytosol)

422. Ech Hydrogenase (rxn13768)
   ferredoxin (reduced) 2[4Fe-4S] <=> ferredoxin (oxidized) 2[4Fe-4S]  (cytosol)